UDP-N-acetyl-alpha-D-glucosamine biosynthesis in Pseudomonas jilinensis

Class: Nucleotide-sugar biosynthesis. Proteins placed by automatic annotation (unreviewed entries).

Sub-pathway: UDP-N-acetyl-alpha-D-glucosamine from N-acetyl-alpha-D-glucosamine 1-phosphate
Step 1 of 1: UDP-N-acetylglucosamine diphosphorylase (EC 2.7.7.23); glucosamine-1-phosphate N-acetyltransferase (EC 2.3.1.157). Genes: glmU (C2846_12260, A0A396S260)
  N-acetyl-alpha-D-glucosamine 1-phosphate + UTP + H(+) = UDP-N-acetyl-alpha-D-glucosamine + diphosphate [RHEA:13509]
  alpha-D-glucosamine 1-phosphate + acetyl-CoA = N-acetyl-alpha-D-glucosamine 1-phosphate + CoA + H(+) [RHEA:13725]
